L-methionine biosynthesis via de novo pathway in Nocardioides gansuensis

Class: Amino-acid biosynthesis. Proteins placed by automatic annotation (unreviewed entries).

Sub-pathway: L-homoserine from L-aspartate
Step 1 of 3: aspartate kinase (EC 2.7.2.4). Genes: DDE18_12980 (A0A2T8F9K9)
  L-aspartate + ATP = 4-phospho-L-aspartate + ADP [RHEA:23776]
Step 2 of 3: aspartate-semialdehyde dehydrogenase (EC 1.2.1.11). Genes: asd (DDE18_12985, A0A2T8F9J0)
  L-aspartate 4-semialdehyde + phosphate + NADP(+) = 4-phospho-L-aspartate + NADPH + H(+) [RHEA:24284]
Step 3 of 3: homoserine dehydrogenase (EC 1.1.1.3). Genes: DDE18_08535 (A0A2T8FC98), DDE18_05675 (A0A2T8FDM7)
  L-homoserine + NAD(+) = L-aspartate 4-semialdehyde + NADH + H(+) [RHEA:15757]
  L-homoserine + NADP(+) = L-aspartate 4-semialdehyde + NADPH + H(+) [RHEA:15761]

Sub-pathway: L-methionine from L-homocysteine (MetH route)
Step 1 of 1: methionine synthase (EC 2.1.1.13). Genes: DDE18_06210 (A0A2T8FDV3)
  (6S)-5-methyl-5,6,7,8-tetrahydrofolate + L-homocysteine = (6S)-5,6,7,8-tetrahydrofolate + L-methionine [RHEA:11172]
